Isopentenyl diphosphate biosynthesis via DXP pathway in Penicillium nordicum

Class: Isoprenoid biosynthesis. Proteins placed by automatic annotation (unreviewed entries).

Sub-pathway: isopentenyl diphosphate from 1-deoxy-D-xylulose 5-phosphate
Step 4 of 6: 2-C-methyl-D-erythritol 2,4-cyclodiphosphate synthase (EC 4.6.1.12). Genes: ACN38_g6116 (A0A0M8P135)
  4-CDP-2-C-methyl-D-erythritol 2-phosphate = 2-C-methyl-D-erythritol 2,4-cyclic diphosphate + CMP [RHEA:23864]
